# Pyrimidine metabolism - Flavobacterium pallidum
KEGG pathway fpal00240
Organism: Flavobacterium pallidum (Prokaryotes > Bacteria > Bacteroidota > Flavobacterium)
Derived from the reference map by orthology, which does not show that the pathway is active here.
Class: Metabolism > Nucleotide metabolism

## Pyrimidine degradation, uracil => beta-alanine, thymine => 3-aminoisobutanoate (module M00046, complete in this genome)
(1) Uracil <=> 5,6-Dihydrouracil. 5,6-Dihydrouracil + NAD+ <=> Uracil + NADH + H+ (R00977, EC 1.3.1.1). Catalysed by dihydropyrimidine dehydrogenase (NAD+) subunit PreT: HYN49_04700; dihydropyrimidine dehydrogenase (NAD+) subunit PreA: HYN49_04705.
(2) 5,6-Dihydrouracil <=> 3-Ureidopropionate. 5,6-Dihydrouracil + H2O <=> 3-Ureidopropionate (R02269, EC 3.5.2.2). Catalysed by dihydropyrimidinase: hydA (HYN49_04690).
(3) 3-Ureidopropionate => beta-Alanine. 3-Ureidopropionate + H2O <=> beta-Alanine + CO2 + Ammonia (R00905, EC 3.5.1.6). Catalysed by beta-ureidopropionase: HYN49_04695.
(4) New starting compound: Thymine <=> (R)-5,6-Dihydrothymine. (R)-5,6-Dihydrothymine + NAD+ <=> Thymine + NADH + H+ (R11026, EC 1.3.1.1). Catalysed by dihydropyrimidine dehydrogenase (NAD+) subunit PreT: HYN49_04700; dihydropyrimidine dehydrogenase (NAD+) subunit PreA: HYN49_04705.
(5) (R)-5,6-Dihydrothymine <=> (R)-3-Ureidoisobutyrate. (R)-5,6-Dihydrothymine + H2O <=> (R)-3-Ureidoisobutyrate (R03055, EC 3.5.2.2). Catalysed by dihydropyrimidinase: hydA.
(6) (R)-3-Ureidoisobutyrate => (R)-3-Amino-2-methylpropanoate. (R)-3-Ureidoisobutyrate + H2O <=> (R)-3-Amino-2-methylpropanoate + CO2 + Ammonia (R04666, EC 3.5.1.6). Catalysed by beta-ureidopropionase: HYN49_04695.

## Pyrimidine ribonucleotide biosynthesis, UMP => UDP/UTP,CDP/CTP (module M00052, complete in this genome)
(1) UMP <=> UDP. ATP + UMP <=> ADP + UDP (R00158, EC 2.7.4.22). Catalysed by uridylate kinase: HYN49_02235.
(2) UDP <=> UTP. ATP + UDP <=> ADP + UTP (R00156, EC 2.7.4.6). Catalysed by nucleoside-diphosphate kinase: HYN49_08450.
(3) UTP => CTP. ATP + UTP + Ammonia <=> ADP + Orthophosphate + CTP (R00571, EC 6.3.4.2). Catalysed by CTP synthase: HYN49_09510. Alternatively: ATP + UTP + L-Glutamine + H2O <=> ADP + Orthophosphate + CTP + L-Glutamate (R00573, EC 6.3.4.2). Catalysed by CTP synthase: HYN49_09510.
(4) CTP <=> CDP. ATP + CDP <=> ADP + CTP (R00570, EC 2.7.4.6). Catalysed by nucleoside-diphosphate kinase: HYN49_08450.

## Deoxyribonucleotide biosynthesis, ADP/GDP/CDP/UDP => dATP/dGTP/dCTP/dUTP (module M00053, complete in this genome)
(1) ADP => dADP. dADP + Thioredoxin disulfide + H2O <=> Thioredoxin + ADP (R02017, EC 1.17.4.1). Catalysed by ribonucleoside-diphosphate reductase alpha chain: HYN49_02695; ribonucleoside-diphosphate reductase beta chain: HYN49_02700.
(2) dADP => dATP. ATP + dADP <=> ADP + dATP (R01137, EC 2.7.4.6). Catalysed by nucleoside-diphosphate kinase: HYN49_08450.
(3) New starting compound: GDP => dGDP. dGDP + Thioredoxin disulfide + H2O <=> GDP + Thioredoxin (R02019, EC 1.17.4.1). Catalysed by ribonucleoside-diphosphate reductase alpha chain: HYN49_02695; ribonucleoside-diphosphate reductase beta chain: HYN49_02700.
(4) dGDP => dGTP. ATP + dGDP <=> ADP + dGTP (R01857, EC 2.7.4.6). Catalysed by nucleoside-diphosphate kinase: HYN49_08450.
(5) New starting compound: CDP => dCDP. dCDP + Thioredoxin disulfide + H2O <=> Thioredoxin + CDP (R02024, EC 1.17.4.1). Catalysed by ribonucleoside-diphosphate reductase alpha chain: HYN49_02695; ribonucleoside-diphosphate reductase beta chain: HYN49_02700.
(6) dCDP <=> dCTP. ATP + dCDP <=> ADP + dCTP (R02326, EC 2.7.4.6). Catalysed by nucleoside-diphosphate kinase: HYN49_08450.
(7) New starting compound: UDP => dUDP. dUDP + Thioredoxin disulfide + H2O <=> Thioredoxin + UDP (R02018, EC 1.17.4.1). Catalysed by ribonucleoside-diphosphate reductase alpha chain: HYN49_02695; ribonucleoside-diphosphate reductase beta chain: HYN49_02700.
(8) dUDP <=> dUTP. ATP + dUDP <=> ADP + dUTP (R02331, EC 2.7.4.6). Catalysed by nucleoside-diphosphate kinase: HYN49_08450.

## De novo pyrimidine biosynthesis, glutamine (+ PRPP) => UMP (module M00051, partly present)
(1) L-Glutamine => Carbamoyl phosphate. 2 ATP + L-Glutamine + HCO3- + H2O <=> 2 ADP + Orthophosphate + L-Glutamate + Carbamoyl phosphate (R00575, EC 6.3.5.5). Catalysed by carbamoyl-phosphate synthase large subunit: HYN49_14775; carbamoyl-phosphate synthase small subunit: HYN49_00485.
(2) Carbamoyl phosphate => N-Carbamoyl-L-aspartate. Carbamoyl phosphate + L-Aspartate <=> Orthophosphate + N-Carbamoyl-L-aspartate (R01397, EC 2.1.3.2). Catalysed by aspartate carbamoyltransferase catalytic subunit: HYN49_14090.
(3) N-Carbamoyl-L-aspartate <=> (S)-Dihydroorotate. (S)-Dihydroorotate + H2O <=> N-Carbamoyl-L-aspartate (R01993, EC 3.5.2.3). Catalysed by dihydroorotase: HYN49_02325, HYN49_11005.
(4) (S)-Dihydroorotate <=> Orotate. (S)-Dihydroorotate + Quinone <=> Orotate + Hydroquinone (R01868, EC 1.3.5.2). Catalysed by dihydroorotate dehydrogenase: HYN49_09755.
(5) Orotate + 5-Phospho-alpha-D-ribose 1-diphosphate <=> Orotidine 5'-phosphate. Orotidine 5'-phosphate + Diphosphate <=> Orotate + 5-Phospho-alpha-D-ribose 1-diphosphate (R01870, EC 2.4.2.10). Catalysed by orotate phosphoribosyltransferase: HYN49_12795.
(6) Orotidine 5'-phosphate => UMP. Orotidine 5'-phosphate <=> UMP + CO2 (R00965, EC 4.1.1.23). Catalysed by orotidine-5'-phosphate decarboxylase: pyrF (HYN49_09275).

## Pyrimidine deoxyribonucleotide biosynthesis, UDP => dTTP (module M00938, partly present)
(1) UDP => dUDP. Reaction R02018 (HYN49_02695, HYN49_02700), as in step 7 of module M00053.
(2) dUDP <=> dUTP. Reaction R02331 (HYN49_08450), as in step 8 of module M00053.
(3) dUTP => dUMP. dUTP + H2O <=> dUMP + Diphosphate (R02100, EC 3.6.1.23). Catalysed by dUTP diphosphatase: HYN49_03545.
(4) dUMP => dTMP. dUMP + 5,10-Methylenetetrahydrofolate <=> Dihydrofolate + dTMP (R02101, EC 2.1.1.45). Catalysed by thymidylate synthase: HYN49_06005.
(5) dTMP => dTDP. Reaction R02094. No gene is listed for this step.
(6) dTDP <=> dTTP. ATP + dTDP <=> ADP + dTTP (R02093, EC 2.7.4.6). Catalysed by nucleoside-diphosphate kinase: HYN49_08450.

## Further reactions
- 3-Oxopropanoate => 3-Hydroxypropanoate. 3-Hydroxypropanoate + NADP+ <=> 3-Oxopropanoate + NADPH + H+ (R09289, EC 1.1.1.-). Catalysed by 3-hydroxy acid dehydrogenase / malonic semialdehyde reductase: HYN49_02935.
- Uracil => UMP. UMP + Diphosphate <=> Uracil + 5-Phospho-alpha-D-ribose 1-diphosphate (R00966, EC 2.4.2.9). Catalysed by uracil phosphoribosyltransferase: HYN49_03655; pyrimidine operon attenuation protein / uracil phosphoribosyltransferase: HYN49_07810, HYN49_14095.
- UMP => Uridine. UMP + H2O <=> Uridine + Orthophosphate (R00963, EC 3.1.3.5). Catalysed by 5'-nucleotidase: HYN49_14250; 5'/3'-nucleotidase: HYN49_05905.
- Uridine => UMP. ATP + Uridine <=> ADP + UMP (R00964, EC 2.7.1.48). Catalysed by uridine kinase: HYN49_08090.
- Uridine => UMP. UTP + Uridine <=> UDP + UMP (R00967). Catalysed by uridine kinase: HYN49_08090.
- Uridine => UMP. GTP + Uridine <=> GDP + UMP (R00968, EC 2.7.1.48). Catalysed by uridine kinase: HYN49_08090.
- Uridine => UMP. ITP + Uridine <=> IDP + UMP (R00970). Catalysed by uridine kinase: HYN49_08090.
- Uridine <=> Uracil. Uridine + Orthophosphate <=> Uracil + alpha-D-Ribose 1-phosphate (R01876, EC 2.4.2.3). Catalysed by uridine phosphorylase: HYN49_11315.
- Uridine => UMP. dGTP + Uridine <=> dGDP + UMP (R01880). Catalysed by uridine kinase: HYN49_08090.
- Uridine => UMP. dTTP + Uridine <=> dTDP + UMP (R02097). Catalysed by uridine kinase: HYN49_08090.
- Uridine => UMP. dCTP + Uridine <=> dCDP + UMP (R02327). Catalysed by uridine kinase: HYN49_08090.
- Uridine => UMP. dUTP + Uridine <=> dUDP + UMP (R02332). Catalysed by uridine kinase: HYN49_08090.
- dUMP => Deoxyuridine. dUMP + H2O <=> Deoxyuridine + Orthophosphate (R02102, EC 3.1.3.5). Catalysed by 5'-nucleotidase: HYN49_14250; 5'/3'-nucleotidase: HYN49_05905.
- Deoxyuridine => dUMP. ATP + Deoxyuridine <=> ADP + dUMP (R02099, EC 2.7.1.21). Catalysed by thymidine kinase: HYN49_04165.
- Deoxyuridine <=> Uracil. Deoxyuridine + Orthophosphate <=> Uracil + 2-Deoxy-D-ribose 1-phosphate (R02484, EC 2.4.2.3). Catalysed by uridine phosphorylase: HYN49_11315.
- dTMP => Thymidine. dTMP + H2O <=> Thymidine + Orthophosphate (R01569, EC 3.1.3.5). Catalysed by 5'-nucleotidase: HYN49_14250; 5'/3'-nucleotidase: HYN49_05905.
- Thymidine => dTMP. ATP + Thymidine <=> ADP + dTMP (R01567, EC 2.7.1.21). Catalysed by thymidine kinase: HYN49_04165.
- dTTP => dTMP. dTTP + H2O <=> dTMP + Diphosphate (R11323, EC 3.6.1.-). Catalysed by nucleoside triphosphate pyrophosphatase: maf (HYN49_12485).
- UTP => UMP. UTP + H2O <=> UMP + Diphosphate (R00662, EC 3.6.1.-). Catalysed by nucleoside triphosphate pyrophosphatase: maf.
- CTP => CMP. CTP + H2O <=> CMP + Diphosphate (R00515, EC 3.6.1.-). Catalysed by nucleoside triphosphate pyrophosphatase: maf.
- Cytidine => CMP. ATP + Cytidine <=> ADP + CMP (R00513, EC 2.7.1.48). Catalysed by uridine kinase: HYN49_08090.
- CMP => Cytidine. CMP + H2O <=> Cytidine + Orthophosphate (R00511, EC 3.1.3.5). Catalysed by 5'-nucleotidase: HYN49_14250; 5'/3'-nucleotidase: HYN49_05905.
- Cytidine => CMP. UTP + Cytidine <=> UDP + CMP (R00516). Catalysed by uridine kinase: HYN49_08090.
- CMP <=> CDP. ATP + CMP <=> ADP + CDP (R00512, EC 2.7.4.25). Catalysed by CMP/dCMP kinase: HYN49_12655.
- dCMP => dUMP. dCMP + H2O <=> dUMP + Ammonia (R01663, EC 3.5.4.12). Catalysed by dCMP deaminase: HYN49_02730.
- dCMP => Deoxycytidine. dCMP + H2O <=> Deoxycytidine + Orthophosphate (R01664, EC 3.1.3.5). Catalysed by 5'-nucleotidase: HYN49_14250; 5'/3'-nucleotidase: HYN49_05905.
- Deoxycytidine => dCMP. ATP + Deoxycytidine <=> ADP + dCMP (R01666, EC 2.7.1.74). Catalysed by deoxyadenosine/deoxycytidine kinase: HYN49_06075.
- dCMP <=> dCDP. ATP + dCMP <=> ADP + dCDP (R01665, EC 2.7.4.25). Catalysed by CMP/dCMP kinase: HYN49_12655.
- 2'-Deoxy-5-hydroxymethylcytidine-5'-diphosphate => 2'-Deoxy-5-hydroxymethylcytidine-5'-triphosphate. 2'-Deoxy-5-hydroxymethylcytidine-5'-diphosphate + ATP <=> 2'-Deoxy-5-hydroxymethylcytidine-5'-triphosphate + ADP (R00139, EC 2.7.4.6). Catalysed by nucleoside-diphosphate kinase: HYN49_08450.
- Deoxycytidine => Deoxyuridine. Deoxycytidine + H2O <=> Deoxyuridine + Ammonia (R02485, EC 3.5.4.5). Catalysed by cytidine deaminase: cdd (HYN49_06535).
- Cytidine => CMP. GTP + Cytidine <=> GDP + CMP (R00517, EC 2.7.1.48). Catalysed by uridine kinase: HYN49_08090.
- Cytidine => CMP. dATP + Cytidine <=> dADP + CMP (R01548). Catalysed by uridine kinase: HYN49_08090.
- Cytidine => Uridine. Cytidine + H2O <=> Uridine + Ammonia (R01878, EC 3.5.4.5). Catalysed by cytidine deaminase: cdd.
- Cytidine => CMP. dGTP + Cytidine <=> dGDP + CMP (R02091). Catalysed by uridine kinase: HYN49_08090.
- Cytidine => CMP. dCTP + Cytidine <=> dCDP + CMP (R02371). Catalysed by uridine kinase: HYN49_08090.
- Cytidine => CMP. dUTP + Cytidine <=> dUDP + CMP (R02372). Catalysed by uridine kinase: HYN49_08090.
- CTP => 3',5'-Cyclic CMP. CTP <=> 3',5'-Cyclic CMP + Diphosphate (R00574, EC 4.6.1.6). Catalysed by cytidylate cyclase: HYN49_09565.
- 3'-UMP => Uridine. 3'-UMP + H2O <=> Uridine + Orthophosphate (R01877, EC 3.1.3.6). Catalysed by 5'/3'-nucleotidase: HYN49_05905.
- 3'-CMP => Cytidine. 3'-CMP + H2O <=> Cytidine + Orthophosphate (R02370, EC 3.1.3.6). Catalysed by 5'/3'-nucleotidase: HYN49_05905.

## Modules complete in this genome
- Pyrimidine degradation, uracil => beta-alanine, thymine => 3-aminoisobutanoate (M00046)
- Pyrimidine ribonucleotide biosynthesis, UMP => UDP/UTP,CDP/CTP (M00052)
- Deoxyribonucleotide biosynthesis, ADP/GDP/CDP/UDP => dATP/dGTP/dCTP/dUTP (M00053)
